Glyoxylate cycle in Sphingomonas dokdonensis

Class: Carbohydrate metabolism. Proteins placed by automatic annotation (unreviewed entries).

Sub-pathway: (S)-malate from isocitrate
Step 2 of 2: malate synthase (EC 2.3.3.9). Genes: glcB (SPDO_18990, A0A245ZKF6)
  glyoxylate + acetyl-CoA + H2O = (S)-malate + CoA + H(+) [RHEA:18181]
